# Riboflavin metabolism - Natronomonas salina
KEGG pathway nsal00740
Organism: Natronomonas salina (Prokaryotes > Archaea > Methanobacteriota > Natronomonas)
Derived from the reference map by orthology, which does not show that the pathway is active here.
Class: Metabolism > Metabolism of cofactors and vitamins

Riboflavin biosynthesis, fungi, GTP => riboflavin/FMN/FAD (module M00911, partly present)
1. GTP => 2,5-Diamino-6-(5-phospho-D-ribosylamino)pyrimidin-4(3H)-one. Reaction R00425. No gene is listed for this step.
2. 2,5-Diamino-6-(5-phospho-D-ribosylamino)pyrimidin-4(3H)-one => 2,5-Diamino-6-(5-phospho-D-ribitylamino)pyrimidin-4(3H)-one. 2,5-Diamino-6-(5-phospho-D-ribosylamino)pyrimidin-4(3H)-one + NADH + H+ <=> 2,5-Diamino-6-(5-phospho-D-ribitylamino)pyrimidin-4(3H)-one + NAD+ (R09375, EC 1.1.1.302). Catalysed by 2,5-diamino-6-(ribosylamino)-4(3H)-pyrimidinone 5'-phosphate reductase: HWV07_01990. Alternatively: 2,5-Diamino-6-(5-phospho-D-ribosylamino)pyrimidin-4(3H)-one + NADPH + H+ <=> 2,5-Diamino-6-(5-phospho-D-ribitylamino)pyrimidin-4(3H)-one + NADP+ (R09376, EC 1.1.1.302). Catalysed by 2,5-diamino-6-(ribosylamino)-4(3H)-pyrimidinone 5'-phosphate reductase: HWV07_01990.
3. 2,5-Diamino-6-(5-phospho-D-ribitylamino)pyrimidin-4(3H)-one => 5-Amino-6-(5'-phospho-D-ribitylamino)uracil. Reaction R09377. No gene is listed for this step.
4. 5-Amino-6-(5'-phospho-D-ribitylamino)uracil => 5-Amino-6-(1-D-ribitylamino)uracil. Reaction R07280. No gene is listed for this step.
5. New starting compound: D-Ribulose 5-phosphate => L-3,4-Dihydroxybutan-2-one 4-phosphate. D-Ribulose 5-phosphate <=> L-3,4-Dihydroxybutan-2-one 4-phosphate + Formate (R07281, EC 4.1.99.12). Catalysed by 3,4-dihydroxy 2-butanone 4-phosphate synthase: ribB (HWV07_07535).
6. 5-Amino-6-(1-D-ribitylamino)uracil + L-3,4-Dihydroxybutan-2-one 4-phosphate => 6,7-Dimethyl-8-(D-ribityl)lumazine. 5-Amino-6-(1-D-ribitylamino)uracil + L-3,4-Dihydroxybutan-2-one 4-phosphate <=> 6,7-Dimethyl-8-(D-ribityl)lumazine + 2 H2O + Orthophosphate (R04457, EC 2.5.1.78). Catalysed by 6,7-dimethyl-8-ribityllumazine synthase: HWV07_05095.
7. 6,7-Dimethyl-8-(D-ribityl)lumazine => Riboflavin. 2 6,7-Dimethyl-8-(D-ribityl)lumazine <=> Riboflavin + 5-Amino-6-(1-D-ribitylamino)uracil (R00066, EC 2.5.1.9). Catalysed by riboflavin synthase: HWV07_13075.
8. Riboflavin => FMN. Reaction R00549. No gene is listed for this step.
9. FMN => FAD. ATP + FMN <=> Diphosphate + FAD (R00161, EC 2.7.7.2). Catalysed by FAD synthetase: HWV07_04860.

Further reactions
GTP => 2-Amino-5-formylamino-6-(5-phospho-D-ribosylamino)pyrimidin-4(3H)-one. GTP + 3 H2O <=> 2-Amino-5-formylamino-6-(5-phospho-D-ribosylamino)pyrimidin-4(3H)-one + 2 Orthophosphate (R07306, EC 3.5.4.29). Catalysed by GTP cyclohydrolase IIa: HWV07_19590.
Riboflavin => FMN. CTP + Riboflavin <=> CDP + FMN (R08574, EC 2.7.1.161). Catalysed by riboflavin kinase, archaea type: HWV07_07530.
Dimethylallyl diphosphate => Dimethylallyl phosphate. Dimethylallyl diphosphate + H2O <=> Dimethylallyl phosphate + Orthophosphate (R12896, EC 3.6.1.-). Catalysed by ADP-ribose diphosphatase: HWV07_10045, HWV07_17595.
